# O-Antigen nucleotide sugar biosynthesis - Cytobacillus pseudoceanisediminis
KEGG pathway cpss00541
Organism: Cytobacillus pseudoceanisediminis (Prokaryotes > Bacteria > Bacilli > Cytobacillus)
The steps and any description are KEGG's general ones. This genome's genes are matched to them by orthology.
Only part of this genome's gene assignments is listed here.
Class: Metabolism > Glycan biosynthesis and metabolism

## Reactions
  D-glycero-beta-D-manno-Heptose 1,7-bisphosphate => D-glycero-beta-D-manno-Heptose 1-phosphate. D-glycero-beta-D-manno-Heptose 1,7-bisphosphate + H2O <=> D-glycero-beta-D-manno-Heptose 1-phosphate + Orthophosphate (R05647, EC 3.1.3.82). Catalysed by D-glycero-D-manno-heptose 1,7-bisphosphate phosphatase: M5V91_14920.
  D-glycero-alpha-D-manno-Heptose 1,7-bisphosphate => D-glycero-alpha-D-manno-Heptose 1-phosphate. D-glycero-alpha-D-manno-Heptose 1,7-bisphosphate + H2O <=> D-glycero-alpha-D-manno-Heptose 1-phosphate + Orthophosphate (R09771, EC 3.1.3.83). Catalysed by D-glycero-D-manno-heptose 1,7-bisphosphate phosphatase: M5V91_14920.
  UDP-N-acetyl-alpha-D-glucosamine <=> UDP-N-acetyl-D-mannosamine (R00420, EC 5.1.3.14). Catalysed by UDP-N-acetylglucosamine 2-epimerase (non-hydrolysing): wecB (M5V91_09660), wecB (M5V91_23340).
  D-Glucose 1-phosphate <=> UDP-glucose. UTP + D-Glucose 1-phosphate <=> Diphosphate + UDP-glucose (R00289, EC 2.7.7.9). Catalysed by UTP--glucose-1-phosphate uridylyltransferase: galU (M5V91_17340), galU (M5V91_24355), galU (M5V91_26120).
  N-Acetyl-alpha-D-glucosamine 1-phosphate => UDP-N-acetyl-alpha-D-glucosamine. UTP + N-Acetyl-alpha-D-glucosamine 1-phosphate <=> Diphosphate + UDP-N-acetyl-alpha-D-glucosamine (R00416, EC 2.7.7.23). Catalysed by bifunctional UDP-N-acetylglucosamine pyrophosphorylase / glucosamine-1-phosphate N-acetyltransferase: glmU (M5V91_21910).
